Chlorella Ohadii GEM (fayazsoleymani/c_ohadii_GEM): superpathway of 5-aminoimidazole ribonucleotide biosynthesis
Organism: Chlorella ohadii
4 reactions and 4 genes.
The model file names no subsystems; reactions are grouped by the subsystem or pathway that their identifiers have in BiGG, VMH, KEGG or MetaCyc, so a group may be only a fragment of its pathway.

1. phosphoribosylformylglycinamidine synthase;phosphoribosylformylglycinamidine synthetase;phosphoribosylformylglycinamide synthetase (FGAMSYN-RXN), EC 6.3.5.3
   N2-formyl-N1-(5-phospho-beta-D-ribosyl)glycinamide + H2O + ATP + L-glutamine => 2-(formamido)-N1-(5-phospho-beta-D-ribosyl)acetamidine + phosphate + H+ + L-glutamate + ADP  (chloroplast)
   Genes: KAI7838801.1

2. phosphoribosylaminoimidazole synthetase;phosphoribosylformylglycinamidine cyclo-ligase;phosphoribosylformylglycinamide cyclo-ligase (AIRS-RXN), EC 6.3.3.1
   2-(formamido)-N1-(5-phospho-beta-D-ribosyl)acetamidine [chloroplast] + ATP [chloroplast] + 9.30057e-05 prot_KAI7837147.1 [0] => 5-amino-1-(5-phospho-beta-D-ribosyl)imidazole [chloroplast] + phosphate [chloroplast] + H+ [chloroplast] + ADP [chloroplast]
   Genes: KAI7845499.1

3. phosphoribosylglycinamide ligase;phosphoribosylglycinamidine synthetase;phosphoribosylaminemdashglycine ligase (GLYRIBONUCSYN-RXN), EC 6.3.4.13
   glycine [chloroplast] + ATP [chloroplast] + 5-phospho-beta-D-ribosylamine [chloroplast] + 4.89896e-05 prot_KAI7846080.1 [0] => phosphate [chloroplast] + H+ [chloroplast] + ADP [chloroplast] + N1-(5-phospho-beta-D-ribosyl)glycinamide [chloroplast]
   Genes: KAI7846480.1

4. amidophosphoribosyltransferase;phosphoribosylpyrophosphate amidotransferase (PRPPAMIDOTRANS-RXN_r), EC 2.4.2.14
   L-glutamine + H2O + 5-phospho-alpha-D-ribose 1-diphosphate => 5-phospho-beta-D-ribosylamine + L-glutamate + diphosphate  (mitochondrion)
   Genes: KAI7840781.1